Exchange and demand reactions in Saccharomyces eubayanus
Subsystem of ecModel_batch_improved (Yeast-Species-GEMs, ec_Saccharomyces_eubayanus_GEM), a genome-scale metabolic model of Saccharomyces eubayanus. It holds 495 reactions.

Boundary reactions, extracellular, leaves the system: (1->3)-beta-D-glucan; (R)-carnitine; (R)-lactate; (R)-mevalonate; (R)-pantothenate; (R,R)-2,3-butanediol; (S)-3-methyl-2-oxopentanoate; (S)-lactate; (S)-malate; 1-(sn-glycero-3-phospho)-1D-myo-inositol; 1-acylglycerophosphocholine; 2'-deoxyadenosine; 2'-deoxyguanosine; 2'-deoxyinosine; 2'-deoxyuridine; 2-isopropylmalate; 2-methylbutanal; 2-methylbutanol; 2-methylbutyl acetate; 2-oxoglutarate; 2-phenylethanol; 3-methylbutanal; 4-aminobenzoate; 5-aminolevulinate; 5-formyltetrahydrofolic acid; 7,8-diaminononanoate; 8-amino-7-oxononanoate; 9H-xanthine; acetaldehyde; acetate; adenine; adenosine 3',5'-bismonophosphate; adenosine; allantoate; allantoin; trehalose; alpha-D-glucosamine 6-phosphate; ammonium; biotin; carbon dioxide; choline; citrate; cytidine; cytosine; D-arabinose; D-fructose; D-galactose; D-galacturonate; D-glucitol; D-mannose; D-ribose; D-xylose; decanoate; deoxycytidine; dTTP; episterol; ergosterol; ethanol; ethanolamine; ethyl acetate; fecosterol; FMN; folate; formate; fumarate; gamma-aminobutyrate; glutathione disulfide; glutathione; glycerol; L-glycine; glycolaldehyde; glyoxylate; guanine; guanosine; H+; hexadecanal; hypoxanthine; indol-3-ylacetaldehyde; inosine; iron(2+); isoamyl acetate; isoamylol; isobutanol; isobutyl acetate; isobutyraldehyde; L-alanine; L-arabinitol; L-arabinose; L-arginine; L-asparagine; L-aspartate; L-cysteine; L-glucitol; L-glutamate; L-glutamine; L-histidine; L-homoserine; L-isoleucine; L-leucine; L-lysine; L-methionine; L-phenylalanine; L-proline; L-serine; L-sorbose; L-threonine; L-tryptophan; L-tyrosine; L-valine; lanosterol; laurate; maltose; myo-inositol; N,N'-diformyldityrosine; nicotinate; NMN; octanoate; ornithine; oxaloacetate; palmitate; palmitoleate; pectin; phenethyl acetate; phenylacetaldehyde; phosphate; potassium; putrescine; pyridoxine; pyruvate; riboflavin; S-adenosyl-L-methionine; S-methyl-L-methionine; sn-glycero-3-phosphocholine; sodium; spermidine; spermine; stearate; succinate; sucrose; sulphate; sulphite; taurine; TDP; thiamine; TMP; thymidine; tryptophol; uracil; urea; uridine.

Boundary reactions, extracellular, leaves the system: H2O; xanthosine; xylitol; zymosterol; 14-demethyllanosterol; ergosta-5,7,22,24(28)-tetraen-3beta-ol; butyrate; hexanoate; oleate; myristate; raffinose; melibiose; cysteamine; methanol; Ala-Gly; 3-oxalomalate(3-); 6-O-alpha-D-glucopyranosyl-D-fructofuranose; 5-dehydro-D-gluconate; D-tagatose; turanose; D-glucose 6-phosphate; alpha-maltotriose; D-glucose 1-phosphate; methyl alpha-D-glucopyranoside; D-Glucosamine; glycerone; Ala-Gln; Ala-Leu; Gly-Gln; Ala-His; Gly-Asn; Ala-Glu; Gly-Met; Ala-Asp; Gly-Glu; Ala-Thr; Met-Ala; L-citrulline; 2-aminobutanoate; choline phosphate; glycerol 1-phosphate; 2-phospho-D-glyceric acid; GMP; 3-phospho-serine; O-phosphonatooxy-D-serine(2-); diphosphate; triphosphate; phosphoenolpyruvate; N(omega)-phospho-L-arginine; carbamoyl phosphate; O-phosphoethanolamine; cysteamine S-phosphate; guanosine 2'-monophosphate; glycerol 2-phosphate(2-); 3'-GMP; 2-phosphoglycolate; 6-phospho-D-gluconate; D-mannose 6-phosphate; 2',3'-cyclic GMP; O(4)-phospho-L-tyrosine; O-phospho-L-threonine; 3-phosphonato-D-glycerate(3-); adenosine 2'-phosphate; 3'-AMP; 2',3'-cyclic AMP; D-mannose 1-phosphate; AMP; N(alpha)-acetyl-L-methionine; L-Methionine S-oxide; 3-sulfino-L-alanine; N-acetyl-L-cysteine; L-cysteate; 2-hydroxyethane-1-sulfonate; acetoacetate; N-acetyl-L-glutamate; UMP; CMP; thymidine 5'-monophosphate; thymidine 3'-monophosphate; cytidine 2'-phosphate; uridine 2'-phosphate; 3'-UMP; 2',3'-cyclic CMP; 2',3'-cyclic UMP; chloride; Cu2(+); Mn(2+); Zn(2+); Mg(2+); Ca(2+).

Boundary reactions, extracellular, closed by default: bicarbonate; D-glucose; oxygen; (1->3)-beta-D-glucan; (R)-carnitine; (R)-lactate; (R)-mevalonate; (R)-pantothenate; (R,R)-2,3-butanediol; (S)-3-methyl-2-oxopentanoate; (S)-lactate; (S)-malate; 1-(sn-glycero-3-phospho)-1D-myo-inositol; 1-acylglycerophosphocholine; 2'-deoxyadenosine; 2'-deoxyguanosine; 2'-deoxyinosine; 2'-deoxyuridine; 2-isopropylmalate; 2-methylbutanal; 2-methylbutanol; 2-methylbutyl acetate; 2-oxoglutarate; 2-phenylethanol; 3-methylbutanal; 4-aminobenzoate; 5-aminolevulinate; 5-formyltetrahydrofolic acid; 7,8-diaminononanoate; 8-amino-7-oxononanoate; 9H-xanthine; acetaldehyde; acetate; adenine; adenosine 3',5'-bismonophosphate; adenosine; allantoate; allantoin; trehalose; alpha-D-glucosamine 6-phosphate; bicarbonate; biotin; carbon dioxide; choline; citrate; cytidine; cytosine; D-arabinose; D-fructose; D-galactose; D-galacturonate; D-glucitol; D-mannose; D-ribose; D-xylose; decanoate; deoxycytidine; dTTP; episterol; ergosterol; ethanol; ethanolamine; ethyl acetate; fecosterol; FMN; folate; formate; fumarate; gamma-aminobutyrate; glutathione disulfide; glutathione; glycerol; L-glycine; glycolaldehyde; glyoxylate; guanine; guanosine; hexadecanal; hypoxanthine; indol-3-ylacetaldehyde; inosine; isoamyl acetate; isoamylol; isobutanol; isobutyl acetate; isobutyraldehyde; L-alanine; L-arabinitol; L-arabinose; L-arginine; L-asparagine; L-aspartate; L-cysteine; L-glucitol; L-glutamate; L-glutamine; L-histidine; L-homoserine; L-isoleucine; L-leucine; L-lysine; L-methionine; L-phenylalanine; L-proline; L-serine; L-sorbose; L-threonine; L-tryptophan; L-tyrosine; L-valine; lanosterol; laurate; maltose; myo-inositol; N,N'-diformyldityrosine; nicotinate; NMN; octanoate; ornithine; oxaloacetate; palmitate; palmitoleate; pectin; phenethyl acetate; phenylacetaldehyde; putrescine; pyridoxine; pyruvate; riboflavin; S-adenosyl-L-methionine; S-methyl-L-methionine; sn-glycero-3-phosphocholine; spermidine; spermine; stearate; succinate; sucrose; sulphite; taurine; TDP; thiamine; TMP; thymidine; tryptophol; uracil; urea; uridine; xanthosine; xylitol; zymosterol.

Boundary reactions, extracellular, closed by default: 14-demethyllanosterol; ergosta-5,7,22,24(28)-tetraen-3beta-ol; butyrate; hexanoate; oleate; myristate; raffinose; melibiose; cysteamine; methanol; Ala-Gly; 3-oxalomalate(3-); 6-O-alpha-D-glucopyranosyl-D-fructofuranose; 5-dehydro-D-gluconate; D-tagatose; turanose; D-glucose 6-phosphate; alpha-maltotriose; D-glucose 1-phosphate; methyl alpha-D-glucopyranoside; D-Glucosamine; glycerone; Ala-Gln; Ala-Leu; Gly-Gln; Ala-His; Gly-Asn; Ala-Glu; Gly-Met; Ala-Asp; Gly-Glu; Ala-Thr; Met-Ala; L-citrulline; 2-aminobutanoate; choline phosphate; glycerol 1-phosphate; 2-phospho-D-glyceric acid; GMP; 3-phospho-serine; O-phosphonatooxy-D-serine(2-); diphosphate; triphosphate; phosphoenolpyruvate; N(omega)-phospho-L-arginine; carbamoyl phosphate; O-phosphoethanolamine; cysteamine S-phosphate; guanosine 2'-monophosphate; glycerol 2-phosphate(2-); 3'-GMP; 2-phosphoglycolate; 6-phospho-D-gluconate; D-mannose 6-phosphate; 2',3'-cyclic GMP; O(4)-phospho-L-tyrosine; O-phospho-L-threonine; 3-phosphonato-D-glycerate(3-); adenosine 2'-phosphate; 3'-AMP; 2',3'-cyclic AMP; D-mannose 1-phosphate; AMP; N(alpha)-acetyl-L-methionine; L-Methionine S-oxide; 3-sulfino-L-alanine; N-acetyl-L-cysteine; L-cysteate; 2-hydroxyethane-1-sulfonate; acetoacetate; N-acetyl-L-glutamate; UMP; CMP; thymidine 5'-monophosphate; thymidine 3'-monophosphate; cytidine 2'-phosphate; uridine 2'-phosphate; 3'-UMP; 2',3'-cyclic CMP; 2',3'-cyclic UMP.

Boundary reactions, cytoplasm, leaves the system: biomass.

Boundary reactions, cytoplasm, closed by default: lipid backbone; lipid chain; biomass; lipid backbone; lipid chain; cofactor.

Boundary reactions, cytoplasm, enters the system: cofactor; prot_pool.

Boundary reactions, extracellular, enters the system: ammonium; D-glucose; H+; iron(2+); oxygen; phosphate; potassium; sodium; sulphate; H2O; chloride; Cu2(+); Mn(2+); Zn(2+); Mg(2+); Ca(2+).